Organism: Mus musculus (translated from human by orthology)
Evidence: text mining, prediction, high-throughput screens or automatic expansion of pathway diagrams; not curated as such by hand

Text-mined or predicted regulation:
Transcription factors without a cited paper, each regulates transcription of [this gene product]: Atf2, Atf4, Esr2, Irf9, Nfe2l1, Zfp644 [ReMap, DoRothEA confidence D]; Cebpa, Ctcf, E2f1, Egr1, Esr1, Ets1, Fos, Foxa1, Hnf4a, Mitf, Prdm14, Stat1, Tfap2c, Vdr, Znf263 [PAZAR, DoRothEA confidence D]; Myc [ENCODE-proximal]; Srebf1 [ARACNe-GTEx, HOCOMOCO, JASPAR, ReMap, DoRothEA confidence B]

Target: Mid1ip1
Identifier: Q9CQ20
Protein name: Mid1-interacting protein 1